Organism: Triticum dicoccoides
Source: MapMan bin assignment (PLAZA 5.0)

Genes assigned to this bin (4):
TRIDC3BG080970, TRIDC1AG036670, TRIDC3AG070960, LOC119341679

MapMan bin: RNA biosynthesis > RNA polymerase II-dependent transcription > RNA polymerase-II phosphorylation/dephosphorylation > CTDK-I protein kinase complex > catalytic component CDKC-1/CTK1
Identifier: 15.3.2.1.1
Parent bin: RNA biosynthesis > RNA polymerase II-dependent transcription > RNA polymerase-II phosphorylation/dephosphorylation > CTDK-I protein kinase complex
